Organism: Amborella trichopoda
Source: MapMan bin assignment (PLAZA 5.0)

Genes assigned to this bin (1):
- ATR0680G350

MapMan bin: Coenzyme metabolism > FMN/FAD biosynthesis > pyrimidine deaminase (PyrD)
Identifier: 7.10.4
Parent bin: Coenzyme metabolism > FMN/FAD biosynthesis
